palmitoyl ethanolamide biosynthesis in Laminaria digitata
Subsystem of phaeogem Laminaria digitata MALE, a genome-scale metabolic model of Laminaria digitata. It holds 5 reactions and 83 genes.

1. RXN-20516
   an N-palmitoyl-phosphatidylethanolamine + H2O -> palmitoyl ethanolamide + a phosphatidate + H+  (cytosol)
   Genes: L_digitata_M_contig9729_1_1

2. 3-glycerophosphate acyltransferase
   palmitoyl-CoA + sn-glycerol 3-phosphate -> 1-palmitoyl-sn-glycerol 3-phosphate + coenzyme A  (cytosol)
   Genes: (L_digitata_M_contig61166_1_1) or (L_digitata_M_contig10632_1_1) or (L_digitata_M_contig75273_1_1 and L_digitata_M_contig98503_1_1) or (L_digitata_M_contig4760_2_1) or (L_digitata_M_contig38184_2_1) or (L_digitata_M_contig10047_5_1 and L_digitata_M_contig12809_6_1) or (L_digitata_M_contig141907_1_1 and L_digitata_M_contig88795_1_1) or (L_digitata_M_contig52387_1_1) or (L_digitata_M_contig141907_1_1 and L_digitata_M_contig98503_1_1 and L_digitata_M_contig88795_1_1 and L_digitata_M_contig75273_1_1) or (L_digitata_M_contig10258_1_1) or (L_digitata_M_contig45329_1_2 and L_digitata_M_contig61166_1_1 and L_digitata_M_contig52080_1_1) or (L_digitata_M_contig76583_1_1 and L_digitata_M_contig10632_1_1) or (L_digitata_M_contig98503_1_1) or (L_digitata_M_contig57093_3_1 and L_digitata_M_contig26050_4_1 and L_digitata_M_contig7721_3_1) or (L_digitata_M_contig5089_2_1) or (L_digitata_M_contig88795_1_1) or (L_digitata_M_contig141907_1_1) or (L_digitata_M_contig45329_1_2) or (L_digitata_M_contig56471_1_1) or (L_digitata_M_contig1240_3_1) or (L_digitata_M_contig76583_1_1) or (L_digitata_M_contig67_10_1) or (L_digitata_M_contig108504_1_1) or (L_digitata_M_contig102660_1_1 and L_digitata_M_contig10365_1_1) or (L_digitata_M_contig75273_1_1) or (L_digitata_M_contig124211_3_1) or (L_digitata_M_contig66444_1_1) or (L_digitata_M_contig154683_1_1) or (L_digitata_M_contig44546_1_1 and L_digitata_M_contig28755_3_1 and L_digitata_M_contig40230_1_3) or (L_digitata_M_contig52080_1_1) or (L_digitata_M_contig23095_1_1) or (L_digitata_M_contig16620_4_1) or (L_digitata_M_contig88279_1_1) or (L_digitata_M_contig1683_6_1)

3. RXN-20565
   an acyl-CoA + 1-palmitoyl-sn-glycerol 3-phosphate -> a 1-palmitoyl-2-acyl-sn-glycerol 3-phosphate + coenzyme A  (cytosol)
   Genes: (L_digitata_M_contig44855_1_1) or (L_digitata_M_contig26783_1_1) or (L_digitata_M_contig27626_1_1 and L_digitata_M_contig78893_1_1) or (L_digitata_M_contig24232_1_2) or (L_digitata_M_contig2473_2_1) or (L_digitata_M_contig26164_1_1) or (L_digitata_M_contig141203_1_1) or (L_digitata_M_contig28485_1_1 and L_digitata_M_contig10988_1_1) or (L_digitata_M_contig5810_3_3) or (L_digitata_M_contig64904_1_1) or (L_digitata_M_contig75817_1_1) or (L_digitata_M_contig33460_1_1) or (L_digitata_M_contig82471_1_1) or (L_digitata_M_contig33460_1_1 and L_digitata_M_contig141203_1_1) or (L_digitata_M_contig78893_1_1) or (L_digitata_M_contig6080_1_2) or (L_digitata_M_contig30751_1_1) or (L_digitata_M_contig27626_1_1) or (L_digitata_M_contig90160_2_1 and L_digitata_M_contig104236_1_1) or (L_digitata_M_contig88514_1_1) or (L_digitata_M_contig75817_1_1 and L_digitata_M_contig52053_1_1 and L_digitata_M_contig26783_1_1) or (L_digitata_M_contig69609_1_1) or (L_digitata_M_contig10988_1_1) or (L_digitata_M_contig52053_1_1) or (L_digitata_M_contig77458_1_1) or (L_digitata_M_contig29500_3_1) or (L_digitata_M_contig132054_2_1) or (L_digitata_M_contig75724_2_1) or (L_digitata_M_contig118037_1_1) or (L_digitata_M_contig41131_3_1)

4. RXN-20566
   a 1-palmitoyl-2-acyl-sn-glycerol 3-phosphate + H2O -> a 1-palmitoyl-2-acyl-sn-glycerol + phosphate  (cytosol)
   Genes: (L_digitata_M_contig43857_2_1 and L_digitata_M_contig16068_3_1) or (L_digitata_M_contig3216_1_1) or (L_digitata_M_contig21847_1_1) or (L_digitata_M_contig2262_1_1) or (L_digitata_M_contig35306_1_1) or (L_digitata_M_contig5753_2_2) or (L_digitata_M_contig8637_7_1) or (L_digitata_M_contig8637_6_1) or (L_digitata_M_contig6443_1_1) or (L_digitata_M_contig38435_1_1) or (L_digitata_M_contig95836_1_1) or (L_digitata_M_contig16068_2_1 and L_digitata_M_contig21847_1_1 and L_digitata_M_contig86812_1_1) or (L_digitata_M_contig12747_1_1) or (L_digitata_M_contig64035_1_1)

5. diacylglycerol cholinephosphotransferase
   CDP-choline + a 1-palmitoyl-2-acyl-sn-glycerol -> a 1-palmitoyl-2-acyl-sn-glycero-3-phosphocholine + CMP + H+  (cytosol)
   Genes: (L_digitata_M_contig99175_1_1) or (L_digitata_M_contig12507_3_1) or (L_digitata_M_contig99175_1_1 and L_digitata_M_contig12507_3_1) or (L_digitata_M_contig12224_3_1)